MapMan bin: Protein modification > phosphorylation > protein serine/threonine phosphatase superfamily > PPM/PP2C Mn/Mg-dependent phosphatase families > clade I phosphatase
Species: Schrenkiella parvula
Database: MapMan bin assignment (PLAZA 5.0)
Identifier: 18.4.25.2.9
Parent bin: Protein modification > phosphorylation > protein serine/threonine phosphatase superfamily > PPM/PP2C Mn/Mg-dependent phosphatase families

Genes assigned to this bin (2):
- Sp4g04080
- Sp7g29670
